One subsystem of EMBL GEMs Nocardia paucivorans NBRC 100373, a genome-scale metabolic model of Nocardia paucivorans NBRC 100373: 51 reactions and 34 genes.
The model file names no subsystems; reactions are grouped by the subsystem or pathway that their identifiers have in BiGG, VMH, KEGG or MetaCyc, so a group may be only a fragment of its pathway.

1. Acyl-CoA dehydrogenase (butanoyl-CoA), EC 1.3.99.3
   Butanoyl-CoA + FAD <=> Crotonoyl-CoA + FADH2  (cytosol)
   Genes: WP_040788349.1 or WP_040790500.1 or WP_040791679.1 or WP_040791751.1 or WP_040791817.1 or WP_040792145.1 or WP_040792479.1 or WP_040793504.1

2. 3-hydroxyacyl-CoA dehydratase (3-hydroxybutanoyl-CoA), EC 4.2.1.55
   (S)-3-Hydroxybutanoyl-CoA <=> Crotonoyl-CoA + H2O  (cytosol)
   Genes: WP_040788787.1 or WP_040791753.1 or WP_040793716.1 or WP_051132764.1 or WP_051133030.1 or WP_051133498.1 or WP_085995145.1

3. Acyl-CoA dehydrogenase (hexanoyl-CoA), EC 1.3.99.3
   FAD + Hexanoyl-CoA (n-C6:0CoA) <=> FADH2 + Trans-Hex-2-enoyl-CoA  (cytosol)
   Genes: WP_040788349.1 or WP_040790500.1 or WP_040791679.1 or WP_040791751.1 or WP_040791817.1 or WP_040792145.1 or WP_040792479.1 or WP_040793504.1

4. 3-hydroxyacyl-CoA dehydratase (3-hydroxyhexanoyl-CoA), EC 4.2.1.74
   (S)-3-Hydroxyhexanoyl-CoA <=> H2O + Trans-Hex-2-enoyl-CoA  (cytosol)
   Genes: WP_040788787.1 or WP_040789199.1 or WP_040791753.1 or WP_040793716.1 or WP_051132764.1 or WP_051133030.1 or WP_051133498.1 or WP_085995145.1

5. Acyl-CoA dehydrogenase (octanoyl-CoA), EC 1.3.99.3
   FAD + Octanoyl-CoA (n-C8:0CoA) <=> FADH2 + Trans-Oct-2-enoyl-CoA  (cytosol)
   Genes: WP_040788349.1 or WP_040790500.1 or WP_040791679.1 or WP_040791751.1 or WP_040791817.1 or WP_040792145.1 or WP_040792479.1

6. 3-hydroxyacyl-CoA dehydratase (3-hydroxyoctanoyl-CoA), EC 4.2.1.74
   (S)-3-Hydroxyoctanoyl-CoA <=> H2O + Trans-Oct-2-enoyl-CoA  (cytosol)
   Genes: WP_040788787.1 or WP_040789199.1 or WP_040791753.1 or WP_040793716.1 or WP_051132764.1 or WP_051133030.1 or WP_051133498.1 or WP_085995145.1

7. Acyl-CoA dehydrogenase (dodecanoyl-CoA), EC 1.3.99.3
   Dodecanoyl-CoA (n-C12:0CoA) + FAD => Trans-Dodec-2-enoyl-CoA + FADH2  (cytosol)
   Genes: WP_040788349.1 or WP_040790500.1 or WP_040791679.1 or WP_040791751.1 or WP_040791817.1 or WP_040792145.1 or WP_040792479.1

8. 3-hydroxyacyl-CoA dehydratase (3-hydroxydodecanoyl-CoA), EC 4.2.1.74
   (S)-3-Hydroxydodecanoyl-CoA <=> Trans-Dodec-2-enoyl-CoA + H2O  (cytosol)
   Genes: WP_040788787.1 or WP_040791753.1 or WP_040793716.1 or WP_051132764.1 or WP_051133030.1 or WP_051133498.1 or WP_085995145.1

9. Acyl-CoA dehydrogenase (tetradecanoyl-CoA), EC 1.3.99.3
   FAD + Tetradecanoyl-CoA (n-C14:0CoA) <=> FADH2 + Trans-Tetradec-2-enoyl-CoA  (cytosol)
   Genes: WP_040788349.1 or WP_040790500.1 or WP_040791679.1 or WP_040791751.1 or WP_040791817.1 or WP_040792145.1 or WP_040792479.1

10. 3-cis-2-trans-enoyl-CoA isomerase, EC 5.3.3.8
   Tetradecenoyl-CoA (n-C14:1CoA) <=> Trans-Tetradec-2-enoyl-CoA  (cytosol)
   Genes: WP_040791753.1 or WP_040793716.1 or WP_051132764.1 or WP_051133030.1 or WP_051133498.1 or WP_085995145.1

11. 3-hydroxyacyl-CoA dehydratase (3-hydroxytetradecanoyl-CoA), EC 4.2.1.74
   (S)-3-Hydroxytetradecanoyl-CoA <=> H2O + Trans-Tetradec-2-enoyl-CoA  (cytosol)
   Genes: WP_040788787.1 or WP_040789199.1 or WP_040791753.1 or WP_040793716.1 or WP_051132764.1 or WP_051133030.1 or WP_051133498.1 or WP_085995145.1

12. Acyl-CoA dehydrogenase (octadecanoyl-CoA)
   FAD + Stearoyl-CoA (n-C18:0CoA) <=> FADH2 + Trans-Octadec-2-enoyl-CoA  (cytosol)
   Genes: WP_040788349.1 or WP_040790500.1 or WP_040791679.1 or WP_040791751.1 or WP_040791817.1 or WP_040792145.1 or WP_040792479.1

13. 3-cis-2-trans-enoyl-CoA isomerase, EC 5.3.3.8
   Octadecenoyl-CoA (n-C18:1CoA) <=> Trans-Octadec-2-enoyl-CoA  (cytosol)
   Genes: WP_040791753.1 or WP_040793716.1 or WP_051132764.1 or WP_051133030.1 or WP_051133498.1 or WP_085995145.1

14. 3-hydroxyacyl-CoA dehydratase (3-hydroxyoctadecanoyl-CoA), EC 4.2.1.134
   (S)-3-Hydroxyoctadecanoyl-CoA <=> H2O + Trans-Octadec-2-enoyl-CoA  (cytosol)
   Genes: WP_040791753.1 or WP_040793716.1 or WP_051132764.1 or WP_051133030.1 or WP_051133498.1 or WP_085995145.1

15. 3-cis-2-trans-enoyl-CoA isomerase, EC 5.3.3.8
   Hexadecenoyl-CoA (n-C16:1CoA) <=> Trans-Hexadec-2-enoyl-CoA  (cytosol)
   Genes: WP_040791753.1 or WP_040793716.1 or WP_051132764.1 or WP_051133030.1 or WP_051133498.1 or WP_085995145.1

16. Acyl-CoA dehydrogenase (hexadecanoyl-CoA), EC 1.3.99.3
   FAD + Palmitoyl-CoA (n-C16:0CoA) <=> FADH2 + Trans-Hexadec-2-enoyl-CoA  (cytosol)
   Genes: WP_040788349.1 or WP_040790500.1 or WP_040791679.1 or WP_040791751.1 or WP_040791817.1 or WP_040792145.1 or WP_040792479.1

17. 3-hydroxyacyl-CoA dehydratase (3-hydroxyhexadecanoyl-CoA), EC 4.2.1.74
   (S)-3-Hydroxyhexadecanoyl-CoA <=> H2O + Trans-Hexadec-2-enoyl-CoA  (cytosol)
   Genes: WP_040788787.1 or WP_040789199.1 or WP_040791753.1 or WP_040793716.1 or WP_051132764.1 or WP_051133030.1 or WP_051133498.1 or WP_085995145.1

18. Acetyl-CoA C-acetyltransferase, EC 2.3.1.9
   2 Acetyl-CoA <=> Acetoacetyl-CoA + CoA  (cytosol)
   Genes: WP_040788307.1 or WP_040788559.1 or WP_040788967.1 or WP_040789708.1 or WP_040791754.1 or WP_040792043.1 or WP_040792998.1

19. 3-hydroxyacyl-CoA dehydrogenase (acetoacetyl-CoA), EC 1.1.1.35
   Acetoacetyl-CoA + H+ + NADH <=> (S)-3-Hydroxybutanoyl-CoA + NAD+  (cytosol)
   Genes: WP_040788570.1 or WP_040793716.1 or WP_085995218.1

20. 3-hydroxyacyl-CoA dehydrogenase (acetoacetyl-CoA), EC 1.1.1.35
   (S)-3-Hydroxybutanoyl-CoA + NAD+ => Acetoacetyl-CoA + H+ + NADH  (cytosol)
   Genes: WP_040787772.1 or WP_040793716.1

21. 3-ketoacyl-CoA thiolase, EC 2.3.1.9
   Acetoacetyl-CoA + CoA => 2 Acetyl-CoA  (cytosol)
   Genes: WP_040788307.1 or WP_040788559.1 or WP_040792998.1

22. Acetyl-CoA C-acyltransferase (butanoyl-CoA) (r), EC 2.3.1.9
   Acetyl-CoA + Butanoyl-CoA <=> 3-Oxohexanoyl-CoA + CoA  (cytosol)
   Genes: WP_040788307.1 or WP_040788559.1 or WP_040792043.1 or WP_040792998.1

23. 3-hydroxyacyl-CoA dehydrogenase (3-oxohexanoyl-CoA), EC 1.1.1.35
   3-Oxohexanoyl-CoA + H+ + NADH <=> (S)-3-Hydroxyhexanoyl-CoA + NAD+  (cytosol)
   Genes: WP_040788570.1 or WP_040793716.1 or WP_085995218.1

24. 3-hydroxyacyl-CoA dehydrogenase (3-oxohexanoyl-CoA), EC 1.1.1.35
   (S)-3-Hydroxyhexanoyl-CoA + NAD+ => 3-Oxohexanoyl-CoA + H+ + NADH  (cytosol)
   Genes: WP_040787772.1 or WP_040793716.1

25. Acetyl-CoA C-acyltransferase (hexanoyl-CoA) (r), EC 2.3.1.9
   Acetyl-CoA + Hexanoyl-CoA (n-C6:0CoA) <=> 3-Oxooctanoyl-CoA + CoA  (cytosol)
   Genes: WP_040788307.1 or WP_040788559.1 or WP_040792043.1 or WP_040792998.1

26. 3-hydroxyacyl-CoA dehydrogenase (3-oxooctanoyl-CoA), EC 1.1.1.35
   3-Oxooctanoyl-CoA + H+ + NADH <=> (S)-3-Hydroxyoctanoyl-CoA + NAD+  (cytosol)
   Genes: WP_040788570.1 or WP_040793716.1 or WP_085995218.1

27. 3-hydroxyacyl-CoA dehydrogenase (3-oxooctanoyl-CoA), EC 1.1.1.35
   (S)-3-Hydroxyoctanoyl-CoA + NAD+ => 3-Oxooctanoyl-CoA + H+ + NADH  (cytosol)
   Genes: WP_040787772.1 or WP_040793716.1

28. Acetyl-CoA C-acyltransferase (octanoyl-CoA) (r), EC 2.3.1.9
   Acetyl-CoA + Octanoyl-CoA (n-C8:0CoA) <=> 3-Oxodecanoyl-CoA + CoA  (cytosol)
   Genes: WP_040788307.1 or WP_040788559.1 or WP_040792043.1 or WP_040792998.1

29. 3-hydroxyacyl-CoA dehydrogenase (3-oxodecanoyl-CoA), EC 1.1.1.35
   3-Oxodecanoyl-CoA + H+ + NADH <=> (S)-3-Hydroxydecanoyl-CoA + NAD+  (cytosol)
   Genes: WP_040788570.1 or WP_040793716.1 or WP_085995218.1

30. 3-hydroxyacyl-CoA dehydratase (3-hydroxydecanoyl-CoA), EC 4.2.1.74
   (S)-3-Hydroxydecanoyl-CoA <=> Trans-Dec-2-enoyl-CoA + H2O  (cytosol)
   Genes: WP_040788787.1 or WP_040789199.1 or WP_040791753.1 or WP_040793716.1 or WP_051132764.1 or WP_051133030.1 or WP_051133498.1 or WP_085995145.1

31. Acyl-CoA dehydrogenase (decanoyl-CoA), EC 1.3.99.3
   Decanoyl-CoA (n-C10:0CoA) + FAD <=> Trans-Dec-2-enoyl-CoA + FADH2  (cytosol)
   Genes: WP_040788349.1 or WP_040790500.1 or WP_040791679.1 or WP_040791751.1 or WP_040791817.1 or WP_040792145.1 or WP_040792479.1

32. 3-hydroxyacyl-CoA dehydrogenase (3-oxodecanoyl-CoA), EC 1.1.1.35
   (S)-3-Hydroxydecanoyl-CoA + NAD+ => 3-Oxodecanoyl-CoA + H+ + NADH  (cytosol)
   Genes: WP_040787772.1 or WP_040793716.1

33. Acetyl-CoA C-acyltransferase (dodecanoyl-CoA) (r), EC 2.3.1.9
   Acetyl-CoA + Dodecanoyl-CoA (n-C12:0CoA) <=> 3-Oxotetradecanoyl-CoA + CoA  (cytosol)
   Genes: WP_040788307.1 or WP_040788559.1 or WP_040792043.1 or WP_040792998.1

34. 3-hydroxyacyl-CoA dehydrogenase (3-oxotetradecanoyl-CoA), EC 1.1.1.35
   3-Oxotetradecanoyl-CoA + H+ + NADH <=> (S)-3-Hydroxytetradecanoyl-CoA + NAD+  (cytosol)
   Genes: WP_040788570.1 or WP_040793716.1 or WP_085995218.1

35. 3-hydroxyacyl-CoA dehydrogenase (3-oxotetradecanoyl-CoA), EC 1.1.1.35
   (S)-3-Hydroxytetradecanoyl-CoA + NAD+ => 3-Oxotetradecanoyl-CoA + H+ + NADH  (cytosol)
   Genes: WP_040787772.1 or WP_040793716.1

36. Acetyl-CoA C-acyltransferase (tetradecanoyl-CoA) (r), EC 2.3.1.9
   Acetyl-CoA + Tetradecanoyl-CoA (n-C14:0CoA) <=> 3-Oxohexadecanoyl-CoA + CoA  (cytosol)
   Genes: WP_040788307.1 or WP_040788559.1 or WP_040792043.1 or WP_040792998.1

37. 3-hydroxyacyl-CoA dehydrogenase (3-oxohexadecanoyl-CoA), EC 1.1.1.35
   3-Oxohexadecanoyl-CoA + H+ + NADH <=> (S)-3-Hydroxyhexadecanoyl-CoA + NAD+  (cytosol)
   Genes: WP_040788570.1 or WP_040793716.1 or WP_085995218.1

38. 3-hydroxyacyl-CoA dehydrogenase (3-oxohexadecanoyl-CoA), EC 1.1.1.35
   (S)-3-Hydroxyhexadecanoyl-CoA + NAD+ => 3-Oxohexadecanoyl-CoA + H+ + NADH  (cytosol)
   Genes: WP_040787772.1 or WP_040793716.1

39. Acetyl-CoA acyltransferase (hexadecanoyl-CoA), (r)
   3-Oxooctadecanoyl-CoA + CoA <=> Acetyl-CoA + Palmitoyl-CoA (n-C16:0CoA)  (cytosol)
   Genes: WP_040788307.1 or WP_040788559.1 or WP_040792998.1

40. Acetyl-CoA carboxylase, EC 6.4.1.2
   Acetyl-CoA + ATP + Bicarbonate => ADP + H+ + Malonyl-CoA + Phosphate  (cytosol)
   Genes: WP_040788758.1 and WP_083874002.1

41. Malonyl-CoA-ACP transacylase, EC 2.3.1.86
   Acyl carrier protein + Malonyl-CoA <=> CoA + Malonyl-[acyl-carrier protein]  (cytosol)
   Genes: WP_040789896.1 or WP_083874641.1

42. Beta-ketoacyl-ACP synthase, EC 2.3.1.86
   Acetyl-ACP + H+ + Malonyl-[acyl-carrier protein] => Acyl carrier protein + Acetoacetyl-ACP + CO2  (cytosol)
   Genes: WP_040792241.1 or WP_040792242.1 or WP_083874003.1

43. Acetyl-CoA ACP transacylase, EC 2.3.1.86
   Acyl carrier protein + Acetyl-CoA <=> Acetyl-ACP + CoA  (cytosol)
   Genes: WP_040792242.1 or WP_083874003.1

44. Beta-ketoacyl-ACP synthase (2), EC 2.3.1.180
   Acetyl-CoA + H+ + Malonyl-[acyl-carrier protein] => Acetoacetyl-ACP + CO2 + CoA  (cytosol)
   Genes: WP_040792242.1 or WP_083874003.1

45. 3-hydroxy-myristoyl-ACP synthesis
   Dodecanoyl-ACP (n-C12:0ACP) + 2 H+ + Malonyl-[acyl-carrier protein] + NADPH => (R)-3-Hydroxytetradecanoyl-[acyl-carrier protein] + Acyl carrier protein + CO2 + NADP+  (cytosol)
   Genes: WP_040791756.1 and WP_040792241.1

46. Malonyl-ACP decarboxylase, EC 4.1.1.87
   H+ + Malonyl-[acyl-carrier protein] => Acetyl-ACP + CO2  (cytosol)
   Genes: WP_040792242.1 or WP_083874003.1

47. Acetyl-CoA C-acyltransferase (decanoyl-CoA) (r), EC 2.3.1.9
   3-Oxododecanoyl-CoA + CoA => Acetyl-CoA + Decanoyl-CoA (n-C10:0CoA)  (cytosol)
   Genes: WP_040788307.1 or WP_040788559.1 or WP_040792043.1 or WP_040792998.1

48. 3-hydroxyacyl-CoA dehydrogenase (3-oxododecanoyl-CoA), EC 1.1.1.35
   3-Oxododecanoyl-CoA + H+ + NADH <=> (S)-3-Hydroxydodecanoyl-CoA + NAD+  (cytosol)
   Genes: WP_040788570.1 or WP_040793716.1 or WP_085995218.1

49. 3-hydroxyacyl-CoA dehydrogenase (3-oxododecanoyl-CoA), EC 1.1.1.35
   (S)-3-Hydroxydodecanoyl-CoA + NAD+ => 3-Oxododecanoyl-CoA + H+ + NADH  (cytosol)
   Genes: WP_040787772.1 or WP_040793716.1

50. 3-hydroxyacyl-CoA dehydrogenase (3-oxooctadecanoyl-CoA), peroxisomal, EC 1.1.1.35
   3-Oxooctadecanoyl-CoA + H+ + NADH <=> (S)-3-Hydroxyoctadecanoyl-CoA + NAD+  (cytosol)
   Genes: WP_040788570.1 or WP_040793716.1 or WP_085995218.1

51. 3-hydroxyacyl-CoA dehydrogenase (3-oxooctadecanoyl-CoA), EC 1.1.1.35
   (S)-3-Hydroxyoctadecanoyl-CoA + NAD+ => 3-Oxooctadecanoyl-CoA + H+ + NADH  (cytosol)
   Genes: WP_040793716.1

Genes: WP_040788307.1, WP_040788559.1, WP_040788967.1, WP_040789708.1, WP_040791754.1, WP_040792043.1, WP_040792998.1, WP_040788758.1, WP_083874002.1, WP_040788349.1, WP_040790500.1, WP_040791679.1, WP_040791751.1, WP_040791817.1, WP_040792145.1, WP_040792479.1, WP_040793504.1, WP_040792242.1, WP_083874003.1, WP_040791753.1, WP_040793716.1, WP_051132764.1, WP_051133030.1, WP_051133498.1, WP_085995145.1, WP_040788787.1, WP_040789199.1, WP_040788570.1, WP_085995218.1, WP_040787772.1, WP_040792241.1, WP_040791756.1, WP_040789896.1, WP_083874641.1

Subsystem: Membrane Lipid Metabolism